# CG30037
Organism: Drosophila melanogaster

Ligands in cell-cell communication lists:
1. BthD (Selenoprotein BthD): listed by FlyPhoneDB2; other; low rank; prediction